A KEGG organism pathway
Organism: Acinetobacter baylyi (Prokaryotes > Bacteria > other Gammaproteobacteria > Acinetobacter)
Derived from the reference map by orthology, which does not show that the pathway is active here.

[Reaction sequence 1]
1) Acetyl-CoA <=> Acetyl phosphate. Acetyl-CoA + Orthophosphate <=> CoA + Acetyl phosphate (R00230, EC 2.3.1.8). Catalysed by phosphate acetyltransferase: pta (ACIAD0540).
2) Acetyl phosphate <=> Acetate. ATP + Acetate <=> ADP + Acetyl phosphate (R00315, EC 2.7.2.1). Catalysed by acetate kinase: ack (ACIAD0541).

[Reaction sequence 2 (genes listed for only part of it)]
1) Acetyl-CoA => Pyruvate. Reaction R01196 or R10866. No gene is listed for this step.
2) Pyruvate => Phosphoenolpyruvate. ATP + Pyruvate + H2O <=> AMP + Phosphoenolpyruvate + Orthophosphate (R00199, EC 2.7.9.2). Catalysed by pyruvate, water dikinase: ppsA (ACIAD2423).
3) Phosphoenolpyruvate => Oxaloacetate. Orthophosphate + Oxaloacetate <=> H2O + Phosphoenolpyruvate + CO2 (R00345, EC 4.1.1.31). Catalysed by phosphoenolpyruvate carboxylase: ppc (ACIAD3627).
4) Oxaloacetate => (S)-Malate. (S)-Malate + NAD+ <=> Oxaloacetate + NADH + H+ (R00342, EC 1.1.1.37). Catalysed by malate dehydrogenase: mdh (ACIAD3155).
5) (S)-Malate <=> Fumarate. (S)-Malate <=> Fumarate + H2O (R01082, EC 4.2.1.2). Catalysed by fumarate hydratase, class I: fumA (ACIAD0538); fumarate hydratase, class II: fumC (ACIAD1890).
6) Fumarate <=> Succinate. Quinone + Succinate <=> Hydroquinone + Fumarate (R02164, EC 1.3.5.1). Catalysed by succinate dehydrogenase flavoprotein subunit: sdhA (ACIAD2880); succinate dehydrogenase iron-sulfur subunit: sdhB (ACIAD2879); succinate dehydrogenase cytochrome b subunit: sdhC (ACIAD2882); succinate dehydrogenase membrane anchor subunit: sdhD (ACIAD2881).
7) Succinate => Succinyl-CoA. ATP + Succinate + CoA <=> ADP + Orthophosphate + Succinyl-CoA (R00405, EC 6.2.1.5). Catalysed by succinyl-CoA synthetase alpha subunit: sucD (ACIAD2872); succinyl-CoA synthetase beta subunit: sucC (ACIAD2873).
8) Succinyl-CoA => 2-Oxoglutarate. Reaction R01197. No gene is listed for this step.
9) 2-Oxoglutarate => Isocitrate. Isocitrate + NADP+ <=> 2-Oxoglutarate + CO2 + NADPH + H+ (R00267, EC 1.1.1.42). Catalysed by isocitrate dehydrogenase: idh (ACIAD1187), icd (ACIAD1190).
10) Isocitrate => cis-Aconitate. Isocitrate <=> cis-Aconitate + H2O (R01900, EC 4.2.1.3). Catalysed by aconitate hydratase 2 / 2-methylisocitrate dehydratase: acnB (ACIAD2395); aconitate hydratase A / 2-methylisocitrate dehydratase: acnA (ACIAD3090).
11) cis-Aconitate => Citrate. Citrate <=> cis-Aconitate + H2O (R01325, EC 4.2.1.3). Catalysed by aconitate hydratase 2 / 2-methylisocitrate dehydratase: acnB; aconitate hydratase A / 2-methylisocitrate dehydratase: acnA.
12) Citrate => (3S)-Citryl-CoA. Reaction R01322. No gene is listed for this step.
13) (3S)-Citryl-CoA => Oxaloacetate + Acetyl-CoA. Reaction R00354. No gene is listed for this step.

[Further reactions]
  Acetyl-CoA => Malonyl-CoA. ATP + Acetyl-CoA + HCO3- <=> ADP + Orthophosphate + Malonyl-CoA (R00742, EC 6.4.1.2). Catalysed by acetyl-CoA carboxylase, biotin carboxylase subunit: accC (ACIAD1736); acetyl-CoA carboxylase carboxyl transferase subunit alpha: accA (ACIAD3035); acetyl-CoA carboxylase carboxyl transferase subunit beta: accD (ACIAD0643); acetyl-CoA carboxylase biotin carboxyl carrier protein: accB (ACIAD1737).
  10-Formyltetrahydrofolate => 5,10-Methenyltetrahydrofolate. 5,10-Methenyltetrahydrofolate + H2O <=> 10-Formyltetrahydrofolate + H+ (R01655, EC 3.5.4.9). Catalysed by methylenetetrahydrofolate dehydrogenase (NADP+) / methenyltetrahydrofolate cyclohydrolase: folD (ACIAD2553), folD (ACIAD2847).
  5,10-Methenyltetrahydrofolate => 5,10-Methylenetetrahydrofolate. 5,10-Methylenetetrahydrofolate + NADP+ <=> 5,10-Methenyltetrahydrofolate + NADPH (R01220, EC 1.5.1.5). Catalysed by methylenetetrahydrofolate dehydrogenase (NADP+) / methenyltetrahydrofolate cyclohydrolase: folD.
  5,10-Methylenetetrahydrofolate => 5-Methyltetrahydrofolate. 5-Methyltetrahydrofolate + NAD+ <=> 5,10-Methylenetetrahydrofolate + NADH + H+ (R07168, EC 1.5.1.54). Catalysed by methylenetetrahydrofolate reductase (NADH): ACIAD1783, metF (ACIAD2283).
  Acetate => Acetyl-CoA. ATP + Acetate + CoA <=> AMP + Diphosphate + Acetyl-CoA (R00235, EC 6.2.1.1). Catalysed by acetyl-CoA synthetase: ACIAD1611.

Name of this pathway: Carbon fixation pathways in prokaryotes - Acinetobacter baylyi
KEGG pathway aci00720
Class: Metabolism > Energy metabolism

[Modules complete in this genome]
  Phosphate acetyltransferase-acetate kinase pathway, acetyl-CoA => acetate (M00579)
